# Chromatin organisation > post-translational histone modification > PRC1 bifunctional histone ubiquitination and methylation reader complex > core components > modification writer component RING1

Organism: Beta vulgaris subsp. vulgaris
Source: MapMan bin assignment (MapMan store resource 534)

Genes assigned to this bin (2):
- bv8_182790_cekq
- bv9_205200_smkq

Identifier: 12.3.4.1.2
Parent bin: Chromatin organisation > post-translational histone modification > PRC1 bifunctional histone ubiquitination and methylation reader complex > core components
